Organism: Petunia axillaris
Source: MapMan bin assignment (PLAZA 5.0)

Genes assigned to this bin (2):
- Peaxi162Scf00328g00720
- Peaxi162Scf00635g00717

MapMan bin: Protein homeostasis > ubiquitin-proteasome system > 26S proteasome > 19S regulatory particle > non-ATPase components > regulatory component RPN10
Identifier: 19.2.5.2.2.9
Parent bin: Protein homeostasis > ubiquitin-proteasome system > 26S proteasome > 19S regulatory particle > non-ATPase components
